External stimuli response > symbiont > solute transport > lipid transporter (STR)
Sorghum bicolor, MapMan bin assignment (PLAZA 5.0)

Identifier: 26.10.4.1
Parent bin: External stimuli response > symbiont > solute transport

Genes assigned to this bin (2):
- LOC8067959 (ABC transporter G family member 17)
- LOC8069762 (ABC transporter G family member 17)
